Organism: Homo sapiens

Components:
GPM6B (Neuronal membrane glycoprotein M6-b, UniProt Q13491)
FZD2 (Frizzled-2, UniProt Q14332)
ADGRG5 (Adhesion G protein-coupled receptor G5, UniProt Q8IZF4)
TSPAN10 (Tetraspanin-10, UniProt Q9H1Z9)
XKR8 (XK-related protein 8, UniProt Q9H6D3)

hu.MAP: huMAP3_10921.1
Evidence: machine learning method evidence used in automatic assertion (ECO:0008004)

Complex: Predicted complex ADGRG5-FZD2-GPM6B-TSPAN10 and others
Complex Portal accession: CPX-12076